Pfn2
Organism: Rattus norvegicus (translated from human by orthology)
Evidence: text mining, prediction, high-throughput screens or automatic expansion of pathway diagrams; not curated as such by hand
Identifier: D3ZDU5

Text-mined or predicted regulation:
- Transcription factors without a cited paper, each regulates transcription of Pfn2: A0A8I5ZMQ8, Fos, Gata2, Gata3, Mitf, Tfap2c [PAZAR, DoRothEA confidence D]; A6ILF7, B0BMU5, Bcl11a, Ep300 [ENCODE-distal]; Sp4 [ReMap, DoRothEA confidence D]